Oxidative phosphorylation in Thielaviopsis punctulata

Class: Energy metabolism. Proteins placed by automatic annotation (unreviewed entries).

Other members. Genes: TD95_002461 (A0A0F4Z974), TD95_004585 (A0A0F4ZJW3)
